A KEGG organism pathway
Organism: Spiroplasma chrysopicola (Prokaryotes > Bacteria > Mycoplasmatota > Spiroplasma)
Projected from a reference pathway through KEGG orthologs, so not all of it need apply to this organism.

Reaction sequence 1 (genes listed for only part of it):
1) D-Glyceraldehyde 3-phosphate + Pyruvate <=> 1-Deoxy-D-xylulose 5-phosphate. Pyruvate + D-Glyceraldehyde 3-phosphate <=> 1-Deoxy-D-xylulose 5-phosphate + CO2 (R05636, EC 2.2.1.7). Catalysed by 1-deoxy-D-xylulose-5-phosphate synthase: dxs (SCHRY_v1c05250).
2) 1-Deoxy-D-xylulose 5-phosphate => 2-C-Methyl-D-erythritol 4-phosphate. 2-C-Methyl-D-erythritol 4-phosphate + NADP+ <=> 1-Deoxy-D-xylulose 5-phosphate + NADPH + H+ (R05688, EC 1.1.1.267). Catalysed by 1-deoxy-D-xylulose-5-phosphate reductoisomerase: dxr (SCHRY_v1c03230).
3) 2-C-Methyl-D-erythritol 4-phosphate => 4-(Cytidine 5'-diphospho)-2-C-methyl-D-erythritol. 2-C-Methyl-D-erythritol 4-phosphate + CTP <=> 4-(Cytidine 5'-diphospho)-2-C-methyl-D-erythritol + Diphosphate (R05633, EC 2.7.7.60). Catalysed by 2-C-methyl-D-erythritol 4-phosphate cytidylyltransferase: ispD (SCHRY_v1c00230).
4) 4-(Cytidine 5'-diphospho)-2-C-methyl-D-erythritol => 2-Phospho-4-(cytidine 5'-diphospho)-2-C-methyl-D-erythritol. 4-(Cytidine 5'-diphospho)-2-C-methyl-D-erythritol + ATP <=> 2-Phospho-4-(cytidine 5'-diphospho)-2-C-methyl-D-erythritol + ADP (R05634, EC 2.7.1.148). Catalysed by 4-diphosphocytidyl-2-C-methyl-D-erythritol kinase: SCHRY_v1c10050.
5) 2-Phospho-4-(cytidine 5'-diphospho)-2-C-methyl-D-erythritol => 2-C-Methyl-D-erythritol 2,4-cyclodiphosphate. 2-Phospho-4-(cytidine 5'-diphospho)-2-C-methyl-D-erythritol <=> 2-C-Methyl-D-erythritol 2,4-cyclodiphosphate + CMP (R05637, EC 4.6.1.12). Catalysed by 2-C-methyl-D-erythritol 2,4-cyclodiphosphate synthase: ispF (SCHRY_v1c01600).
6) 2-C-Methyl-D-erythritol 2,4-cyclodiphosphate => 1-Hydroxy-2-methyl-2-butenyl 4-diphosphate. 2-C-Methyl-D-erythritol 2,4-cyclodiphosphate + 2 Reduced ferredoxin <=> 1-Hydroxy-2-methyl-2-butenyl 4-diphosphate + H2O + 2 Oxidized ferredoxin (R08689, EC 1.17.7.1). Catalysed by (E)-4-hydroxy-3-methylbut-2-enyl-diphosphate synthase: ispG (SCHRY_v1c04270). Alternatively: 1-Hydroxy-2-methyl-2-butenyl 4-diphosphate + H2O + Oxidized flavodoxin <=> 2-C-Methyl-D-erythritol 2,4-cyclodiphosphate + Reduced flavodoxin (R10859, EC 1.17.7.3). Catalysed by (E)-4-hydroxy-3-methylbut-2-enyl-diphosphate synthase: ispG.
7) 1-Hydroxy-2-methyl-2-butenyl 4-diphosphate => Isopentenyl diphosphate. 1-Hydroxy-2-methyl-2-butenyl 4-diphosphate + 2 Reduced ferredoxin + 2 H+ <=> Isopentenyl diphosphate + 2 Oxidized ferredoxin + H2O (R05884, EC 1.17.7.4). Catalysed by 4-hydroxy-3-methylbut-2-en-1-yl diphosphate reductase: ispH (SCHRY_v1c03330).
8) Isopentenyl diphosphate <=> Dimethylallyl diphosphate. Reaction R01123. No gene is listed for this step.

Further reactions:
* 1-Hydroxy-2-methyl-2-butenyl 4-diphosphate => Dimethylallyl diphosphate. Dimethylallyl diphosphate + 2 Oxidized ferredoxin + H2O <=> 1-Hydroxy-2-methyl-2-butenyl 4-diphosphate + 2 Reduced ferredoxin + 2 H+ (R08210, EC 1.17.7.4). Catalysed by 4-hydroxy-3-methylbut-2-en-1-yl diphosphate reductase: ispH.
* trans,trans-Farnesyl diphosphate => di-trans,poly-cis-Undecaprenyl diphosphate. trans,trans-Farnesyl diphosphate + 8 Isopentenyl diphosphate <=> di-trans,poly-cis-Undecaprenyl diphosphate + 8 Diphosphate (R06447, EC 2.5.1.31). Catalysed by undecaprenyl diphosphate synthase: uppS (SCHRY_v1c03210).

Name of this pathway: Terpenoid backbone biosynthesis - Spiroplasma chrysopicola
KEGG pathway scr00900
Class: Metabolism > Metabolism of terpenoids and polyketides
